Hydrogen sulfide biosynthesis in Micromonospora taraxaci

Class: Sulfur metabolism. Proteins placed by automatic annotation (unreviewed entries).

Sub-pathway: sulfite from sulfate
Step 1 of 3: sulfate adenylyltransferase (EC 2.7.7.4). Genes: cysN (FHU34_12455, A0A561VEF3)
  sulfate + ATP + H(+) = adenosine 5'-phosphosulfate + diphosphate [RHEA:18133]
